A KEGG organism pathway
Organism: Aquirufa nivalisilvae (Prokaryotes > Bacteria > Bacteroidota > Aquirufa)
The steps and any description are KEGG's general ones. This genome's genes are matched to them by orthology.

## Reaction sequence 1
1. L-Glutamate => L-Glutamyl-tRNA(Glu). tRNA(Glu) + L-Glutamate + ATP <=> L-Glutamyl-tRNA(Glu) + Diphosphate + AMP (R05578, EC 6.1.1.17). Catalysed by glutamyl-tRNA synthetase: earS (HME7025_00862).
2. L-Glutamyl-tRNA(Glu) => (S)-4-Amino-5-oxopentanoate. L-Glutamyl-tRNA(Glu) + NADPH + H+ <=> (S)-4-Amino-5-oxopentanoate + tRNA(Glu) + NADP+ (R04109, EC 1.2.1.70). Catalysed by glutamyl-tRNA reductase: hemA (HME7025_00561).
3. (S)-4-Amino-5-oxopentanoate => 5-Aminolevulinate. 5-Aminolevulinate <=> (S)-4-Amino-5-oxopentanoate (R02272, EC 5.4.3.8). Catalysed by glutamate-1-semialdehyde 2,1-aminomutase: hemL (HME7025_01350), HME7025_02505.
4. 5-Aminolevulinate => Porphobilinogen. 2 5-Aminolevulinate <=> Porphobilinogen + 2 H2O (R00036, EC 4.2.1.24). Catalysed by porphobilinogen synthase: hemB (HME7025_00052).
5. Porphobilinogen => Hydroxymethylbilane. 4 Porphobilinogen + H2O <=> Hydroxymethylbilane + 4 Ammonia (R00084, EC 2.5.1.61). Catalysed by hydroxymethylbilane synthase: hemC (HME7025_02037).
6. Hydroxymethylbilane => Uroporphyrinogen III. Hydroxymethylbilane <=> Uroporphyrinogen III + H2O (R03165, EC 4.2.1.75). Catalysed by uroporphyrinogen-III synthase: hemD (HME7025_02055).
7. Uroporphyrinogen III => Coproporphyrinogen III. Uroporphyrinogen III <=> Coproporphyrinogen III + 4 CO2 (R03197, EC 4.1.1.37). Catalysed by uroporphyrinogen decarboxylase: hemE (HME7025_00638).
8. Coproporphyrinogen III => Protoporphyrinogen IX. Coproporphyrinogen III + Oxygen <=> Protoporphyrinogen IX + 2 CO2 + 2 H2O (R03220, EC 1.3.3.3). Catalysed by coproporphyrinogen III oxidase: cpoX (HME7025_01170). Alternatively: Coproporphyrinogen III + 2 S-Adenosyl-L-methionine <=> Protoporphyrinogen IX + 2 CO2 + 2 L-Methionine + 2 5'-Deoxyadenosine (R06895, EC 1.3.98.3). Catalysed by oxygen-independent coproporphyrinogen III oxidase: hemN (HME7025_00140).
9. Protoporphyrinogen IX => Protoporphyrin. Protoporphyrinogen IX + 3 Acceptor <=> Protoporphyrin + 3 Reduced acceptor (R12605, EC 1.3.99.-). Catalysed by protoporphyrinogen IX oxidase: HME7025_02168.
10. Protoporphyrin => Heme. Protoporphyrin + Fe2+ <=> Heme + 2 H+ (R00310, EC 4.98.1.1). Catalysed by protoporphyrin/coproporphyrin ferrochelatase: hemH (HME7025_01748).

## Reaction sequence 2 (genes listed for only part of it)
1. L-Glutamyl-tRNA(Glu) => (S)-4-Amino-5-oxopentanoate. Reaction R04109 (hemA), as in step 2 of reaction sequence 1.
2. (S)-4-Amino-5-oxopentanoate => 5-Aminolevulinate. Reaction R02272 (hemL, HME7025_02505), as in step 3 of reaction sequence 1.
3. 5-Aminolevulinate => Porphobilinogen. Reaction R00036 (hemB), as in step 4 of reaction sequence 1.
4. Porphobilinogen => Hydroxymethylbilane. Reaction R00084 (hemC), as in step 5 of reaction sequence 1.
5. Hydroxymethylbilane => Uroporphyrinogen III. Reaction R03165 (hemD), as in step 6 of reaction sequence 1.
6. Uroporphyrinogen III => Precorrin 2. 2 S-Adenosyl-L-methionine + Uroporphyrinogen III <=> 2 S-Adenosyl-L-homocysteine + Precorrin 2 (R03194, EC 2.1.1.107). Catalysed by uroporphyrin-III C-methyltransferase: cobA (HME7025_00802), HME7025_02215.
7. Precorrin 2 => Sirohydrochlorin. Precorrin 2 + NAD+ <=> Sirohydrochlorin + NADH + H+ (R03947, EC 1.3.1.76). Catalysed by precorrin-2 dehydrogenase: met8 (HME7025_02440).
8. Sirohydrochlorin => Siroheme. Reaction R02864. No gene is listed for this step.

## Further reactions
  Cob(II)yrinate a,c diamide => Adenosyl cobyrinate a,c diamide. 2 ATP + 2 Cob(II)yrinate a,c diamide + [Reduced NADPH---hemoprotein reductase] <=> 2 Triphosphate + 2 Adenosyl cobyrinate a,c diamide + [Oxidized NADPH---hemoprotein reductase] (R12184, EC 2.5.1.17). Catalysed by cob(I)alamin adenosyltransferase: mmaB (HME7025_00986).
  Coproporphyrin III => Fe-coproporphyrin III. Fe-coproporphyrin III + 2 H+ <=> Coproporphyrin III + Fe2+ (R11329, EC 4.99.1.9). Catalysed by protoporphyrin/coproporphyrin ferrochelatase: hemH.
  Cob(I)yrinate a,c diamide => Adenosyl cobyrinate a,c diamide. Cob(I)yrinate a,c diamide + ATP <=> Adenosyl cobyrinate a,c diamide + Triphosphate (R05220, EC 2.5.1.17). Catalysed by cob(I)alamin adenosyltransferase: mmaB.
  Uroporphyrinogen I => Coproporphyrinogen I. Uroporphyrinogen I <=> Coproporphyrinogen I + 4 CO2 (R04972, EC 4.1.1.37). Catalysed by uroporphyrinogen decarboxylase: hemE.
  Protoporphyrin => Magnesium protoporphyrin. ATP + Protoporphyrin + Magnesium cation + H2O <=> ADP + Orthophosphate + Magnesium protoporphyrin + 2 H+ (R03877, EC 6.6.1.1). Catalysed by magnesium chelatase subunit I: chlI (HME7025_00149).
  Heme => Heme O. Heme + H2O + trans,trans-Farnesyl diphosphate <=> Heme O + Diphosphate (R07411, EC 2.5.1.141). Catalysed by heme o synthase: cyoE (HME7025_00338).
  Heme O => Heme A. Heme O + H2O + 2 Acceptor <=> Heme A + 2 Reduced acceptor (R07412, EC 1.17.99.9). Catalysed by heme a synthase: HME7025_00339.
  Cob(I)alamin => Cobamide coenzyme. ATP + Cob(I)alamin <=> Triphosphate + Cobamide coenzyme (R01492, EC 2.5.1.17). Catalysed by cob(I)alamin adenosyltransferase: mmaB.
  Cobinamide => Adenosyl cobinamide. ATP + Cobinamide <=> Triphosphate + Adenosyl cobinamide (R07268, EC 2.5.1.17). Catalysed by cob(I)alamin adenosyltransferase: mmaB.

The pathway described above: Porphyrin metabolism - Aquirufa nivalisilvae
KEGG pathway psez00860
Class: Metabolism > Metabolism of cofactors and vitamins

## Modules complete in this genome
  Heme biosynthesis, plants and bacteria, glutamate => heme (M00121)
